One subsystem of Path2Models BMID000000141476, a genome-scale metabolic model of cyanobacterium UCYN-A: 22 reactions and 20 genes.
The model assigns no subsystems; reactions are grouped by the KEGG pathway of their KEGG reaction, so a group may be only a fragment of its pathway. Arrows are two-way because the pipeline did not curate directions.

1. 4-(2-carboxyphenyl)-4-oxobutanoyl-CoA dehydratase (cyclizing), EC 4.1.3.36
   H2O + 1,4-dihydroxy-2-naphthoyl-CoA(4-) <=> H(+) + 4-(2'-carboxyphenyl)-4-oxobutyryl-CoA  (intracellular)
   Genes: UCYN_05740 or MetaCyc_GI71_554_MONOMER

2. O-Succinylbenzoate:CoA ligase (AMP-forming), EC 6.2.1.26
   diphosphate(3-) + AMP + 4-(2'-carboxyphenyl)-4-oxobutyryl-CoA <=> CoA + 2-succinatobenzoate + ATP  (intracellular)
   Genes: UCYN_12510

3. (1R,6R)-6-hydroxy-2-succinylcyclohexa-2,4-diene-1-carboxylate hydrolyase (2-succinylbenzoate-forming), EC 4.2.1.113
   2-succinatobenzoate + H2O <=> (1R,6R)-2-(3-carboxylatopropanoyl)-6-hydroxycyclohexa-2,4-diene-1-carboxylate  (intracellular)
   Genes: MetaCyc_GI71_122_MONOMER

4. 2-succinyl-6-hydroxy-2,4-cyclohexadiene-1-carboxylate synthase, EC 4.2.99.20
   (1R,6R)-2-(3-carboxylatopropanoyl)-6-hydroxycyclohexa-2,4-diene-1-carboxylate + pyruvate <=> 2-succinyl-5-enolpyruvyl-6-hydroxy-3-cyclohexene-1-carboxylate  (intracellular)
   Genes: MetaCyc_GI71_122_MONOMER

5. 2-succinyl-5-enolpyruvyl-6-hydroxy-3-cyclohexene-1-carboxylate synthase, EC 2.2.1.9
   H(+) + 2-oxoglutarate + isochorismate(2-) <=> CO(2) + 2-succinyl-5-enolpyruvyl-6-hydroxy-3-cyclohexene-1-carboxylate  (intracellular)
   Genes: UCYN_01300 or MetaCyc_GI71_122_MONOMER

6. 4-hydroxy-3-polyprenylbenzoate carboxy-lyase, EC 4.1.1.-
   H(+) + 4-Hydroxy-3-polyprenylbenzoate <=> CO(2) + 2-Polyprenylphenol  (intracellular)
   Genes: UCYN_01820 or UCYN_12190

7. 3-octaprenyl-4-hydroxybenzoate carboxy-lyase, EC 4.1.1.-
   H(+) + 4-hydroxy-3-octaprenylbenzoate <=> CO(2) + 2-octaprenylphenol  (intracellular)
   Genes: UCYN_01820 or UCYN_12190 or MetaCyc_GI71_171_MONOMER or MetaCyc_GI71_1186_MONOMER

8. R04987, EC 1.14.13.-
   3-(all-trans-octaprenyl)benzene-1,2-diol + H2O + NADP(+) <=> H(+) + 2-octaprenylphenol + dioxygen + NADPH  (intracellular)
   Genes: MetaCyc_GI71_775_MONOMER

9. R08773, EC 1.14.13.-
   H2O + 2-Polyprenyl-6-methoxy-1,4-benzoquinone <=> dioxygen + 2-Polyprenyl-6-methoxyphenol  (intracellular)
   Genes: UCYN_06860

10. R04989, EC 1.14.13.-
   2-methoxy-6-(all-trans-octaprenyl)phenol + dioxygen + NADPH <=> 6-methoxy-2-octaprenyl-1,4-benzoquinone + H2O + NADP(+)  (intracellular)
   Genes: UCYN_06860

11. methyltransferase, EC 2.1.1.163, 2.1.1.201
   H(+) + S-adenosyl-L-homocysteine + 2-Octaprenyl-3-methyl-6-methoxy-1,4-benzoquinone <=> S-adenosyl-L-methionine + 6-methoxy-2-octaprenyl-1,4-benzoquinone  (intracellular)
   Genes: UCYN_00120

12. R06859, EC 2.1.1.163
   H(+) + Phylloquinone + S-adenosyl-L-homocysteine <=> S-adenosyl-L-methionine + demethylphylloquinone  (intracellular)
   Genes: UCYN_00120

13. R06858, EC 2.5.1.-
   1,4-dihydroxy-2-naphthoate + Phytyl diphosphate <=> diphosphate(3-) + CO(2) + demethylphylloquinone  (intracellular)
   Genes: UCYN_05230

14. all-trans-polyprenyl diphosphate:1,4-dihydroxy-2-naphthoate polyprenyltransferase, EC 2.5.1.74
   1,4-dihydroxy-2-naphthoate + all-trans-Octaprenyl diphosphate <=> diphosphate(3-) + CO(2) + 2-Demethylmenaquinone  (intracellular)
   Genes: UCYN_05230

15. S-adenosyl-L-methione:demethylmenaquinone methyltransferase, EC 2.1.1.163
   H(+) + S-adenosyl-L-homocysteine + Menaquinone <=> S-adenosyl-L-methionine + 2-Demethylmenaquinone  (intracellular)
   Genes: UCYN_00120

16. R08774, EC 2.1.1.201
   S-adenosyl-L-homocysteine + 2-Polyprenyl-3-methyl-6-methoxy-1,4-benzoquinone <=> S-adenosyl-L-methionine + 2-Polyprenyl-6-methoxy-1,4-benzoquinone  (intracellular)
   Genes: UCYN_00120

17. S-adenosyl-L-methionine:3-(all-trans-octaprenyl)benzene-1,2-diol 2-O-methyltransferase, EC 2.1.1.222, 2.1.1.64
   H(+) + 2-methoxy-6-(all-trans-octaprenyl)phenol + S-adenosyl-L-homocysteine <=> S-adenosyl-L-methionine + 3-(all-trans-octaprenyl)benzene-1,2-diol  (intracellular)

18. Polyisopentenylpyrolinate:4-hydroxybenzoate nonaprenyltransferase, EC 2.5.1.-, 2.5.1.39
   H(+) + diphosphate(3-) + 4-Hydroxy-3-polyprenylbenzoate <=> 4-hydroxybenzoate + all-trans-Polyprenyl diphosphate  (intracellular)
   Genes: UCYN_06770

19. all-trans-octaprenyl-diphosphate:4-hydroxybenzoate 3-octaprenyltransferase, EC 2.5.1.-, 2.5.1.39
   4-hydroxybenzoate + all-trans-Octaprenyl diphosphate <=> diphosphate(3-) + 4-hydroxy-3-octaprenylbenzoate  (intracellular)
   Genes: UCYN_06770 or MetaCyc_GI71_655_MONOMER

20. chorismate hydroxymutase, EC 5.4.4.2, 5.4.99.6
   chorismate(2-) <=> isochorismate(2-)  (intracellular)
   Genes: UCYN_05240 or MetaCyc_GI71_504_MONOMER

21. 1,4-dihydroxy-2-naphthoyl-CoA hydrolase, EC 3.1.2.28
   H2O + 1,4-dihydroxy-2-naphthoyl-CoA(4-) <=> H(+) + CoA + 1,4-dihydroxy-2-naphthoate  (intracellular)
   Genes: UCYN_07130 or MetaCyc_GI71_691_MONOMER

22. L-tyrosine:2-oxoglutarate aminotransferase, EC 2.6.1.1, 2.6.1.5, 2.6.1.57, 2.6.1.9
   2-oxoglutarate + L-tyrosine zwitterion <=> 3-(4-hydroxyphenyl)pyruvate + L-glutamate  (intracellular)
   Genes: UCYN_01480

Subsystem: Ubiquinone and other terpenoid-quinone biosynthesis